Cysteine biosynthesis in Pseudomonas syringae pv. syringae B728a

Genome GCF_000012245.1 (Gammaproteobacteria); 7 of 8 orthologous groups present.

- CysN, Sulfate adenylyltransferase large subunit (COG2895; EC 2.7.7.4): PSYR_RS21340 (WP_011268855.1, 632 aa)
- CysC, Adenylylsulfate kinase (COG0529; EC 2.7.1.25): PSYR_RS21340 (WP_011268855.1, 632 aa)
- CysH, Phosphoadenylyl sulfate (PAPS) reductase (COG0175; EC 1.8.4.8): PSYR_RS10810 (WP_011267420.1, 244 aa), PSYR_RS14640 (WP_011268014.1, 285 aa), PSYR_RS21350 (WP_003313577.1, 305 aa)
- CysJ, Sulfite reductase alpha subunit (flavoprotein) (COG0369; EC 1.8.1.2): PSYR_RS21975 (WP_011268915.1, 840 aa)
- CysI, Sulfite reductase beta subunit (hemoprotein) (COG0155; EC 1.8.1.2): PSYR_RS12780 (WP_011267700.1, 552 aa), PSYR_RS22890 (WP_011269016.1, 447 aa)
- CysE, Serine acetyltransferase (COG1045; EC 2.3.1.30): PSYR_RS01865 (WP_003414200.1, 317 aa), PSYR_RS06410 (WP_011266905.1, 258 aa), PSYR_RS22425 (WP_003399851.1, 237 aa), PSYR_RS24205 (WP_011269157.1, 1346 aa)
- CysK, Cysteine synthase (COG0031; EC 2.5.1.47): PSYR_RS08240 (WP_011267110.1, 324 aa), PSYR_RS14210 (WP_011267934.1, 685 aa), PSYR_RS19100 (WP_003407727.1, 300 aa), PSYR_RS22410 (WP_011268963.1, 300 aa)
Not found in this genome: MET3 (COG2046)
